Lysine degradation in Candidatus Gastranaerophilales bacterium HUM 2 / Candidatus Melainabacteria bacterium MEL.A1 (metagenomic species pangenome msp_0819)
Subsystem of Gut microbiome atlas model msp_0819, a genome-scale metabolic model of Candidatus Gastranaerophilales bacterium HUM 2 / Candidatus Melainabacteria bacterium MEL.A1 (metagenomic species pangenome msp_0819). It holds 3 reactions.
The model file names no subsystems; reactions are grouped by the subsystem or pathway that their identifiers have in BiGG, VMH, KEGG or MetaCyc, so a group may be only a fragment of its pathway.

- L-Lysine + H+ → CO2 + Cadaverine in the cytosol. L-Lysine carboxy-lyase (EC 4.1.1.18), no gene assigned.
- Butyryl-CoA + Acetoacetate ⇌ Butyrate + Acetoacetyl-CoA in the cytosol. Butanoyl-CoA:acetoacetate CoA-transferase (EC 2.8.3.9), no gene assigned.
- Glycine + 4-Trimethylammoniobutanal ⇌ 3-Hydroxy-N6,N6,N6-trimethyl-L-lysine in the cytosol. 5,10-Methylenetetrahydrofolate:glycine hydroxymethyltransferase (EC 2.1.2.1, 4.1.2.-), no gene assigned.